Lipoprotein biosynthesis (N-acyl transfer) in Candidatus Cloacimonas acidaminivorans str. Evry

Class: Protein modification. Proteins placed by automatic annotation (unreviewed entries).

Member: apolipoprotein N-acyltransferase (EC 2.3.1.269). Genes: lnt (CLOAM0318, B0VFH2)
  N-terminal S-1,2-diacyl-sn-glyceryl-L-cysteinyl-[lipoprotein] + a glycerophospholipid = N-acyl-S-1,2-diacyl-sn-glyceryl-L-cysteinyl-[lipoprotein] + a 2-acyl-sn-glycero-3-phospholipid + H(+) [RHEA:48228]
